A KEGG organism pathway
Organism: Pseudomonas simiae PCL1751 (Prokaryotes > Bacteria > other Gammaproteobacteria > Pseudomonas)
Derived from the reference map by orthology, which does not show that the pathway is active here.

Reactions
di-trans,poly-cis-Undecaprenyl diphosphate => di-trans,poly-cis-Undecaprenyl phosphate. di-trans,poly-cis-Undecaprenyl diphosphate + H2O <=> di-trans,poly-cis-Undecaprenyl phosphate + Orthophosphate (R05627, EC 3.6.1.27). Catalysed by undecaprenyl-diphosphatase: PF1751_v1c20860, uppP (PF1751_v1c24800).
UDP-N-acetyl-alpha-D-glucosamine => UDP-2-acetamido-4-dehydro-2,6-dideoxyglucose. UDP-N-acetyl-alpha-D-glucosamine <=> UDP-2-acetamido-4-dehydro-2,6-dideoxyglucose + H2O (R10266, EC 4.2.1.135). Catalysed by UDP-N-acetylglucosamine 4,6-dehydratase: PF1751_v1c16260.

This pathway is Teichoic acid biosynthesis - Pseudomonas simiae PCL1751.
KEGG pathway pfw00552
Class: Metabolism > Glycan biosynthesis and metabolism
